# Cytoskeleton organisation > microfilament network > actin polymerisation > fimbrin actin-crosslinking factor

Organism: Carica papaya
Source: MapMan bin assignment (PLAZA 5.0)

Genes assigned to this bin (3):
- Cpa.g.sc8.71
- Cpa.g.sc12.224
- Cpa.g.sc987.2

Identifier: 20.2.2.4
Parent bin: Cytoskeleton organisation > microfilament network > actin polymerisation
